A KEGG organism pathway
Organism: Acinetobacter wuhouensis (Prokaryotes > Bacteria > other Gammaproteobacteria > Acinetobacter)
Derived from the reference map by orthology, which does not show that the pathway is active here.

## Reaction sequence 1
Step 1: 3-Phospho-D-glycerate => 3-Phosphonooxypyruvate. 3-Phospho-D-glycerate + NAD+ <=> 3-Phosphonooxypyruvate + NADH + H+ (R01513, EC 1.1.1.95). Catalysed by D-3-phosphoglycerate dehydrogenase / 2-oxoglutarate reductase: BEN71_17115.
Step 2: 3-Phosphonooxypyruvate => O-Phospho-L-serine. O-Phospho-L-serine + 2-Oxoglutarate <=> 3-Phosphonooxypyruvate + L-Glutamate (R04173, EC 2.6.1.52). Catalysed by phosphoserine aminotransferase: BEN71_07905.
Step 3: O-Phospho-L-serine => L-Serine. O-Phospho-L-serine + H2O <=> L-Serine + Orthophosphate (R00582, EC 3.1.3.3). Catalysed by phosphoserine phosphatase: serB (BEN71_01100); phosphoserine / homoserine phosphotransferase: thrH (BEN71_05175).

## Reaction sequence 2 (genes listed for only part of it)
Step 1: Glycine => L-Serine. 5,10-Methylenetetrahydrofolate + Glycine + H2O <=> Tetrahydrofolate + L-Serine (R00945, EC 2.1.2.1). Catalysed by glycine hydroxymethyltransferase: BEN71_12900.
Step 2: L-Serine => Hydroxypyruvate. Reaction R00588. No gene is listed for this step.
Step 3: Hydroxypyruvate => D-Glycerate. D-Glycerate + NAD+ <=> Hydroxypyruvate + NADH + H+ (R01388, EC 1.1.1.29). Catalysed by glycerate dehydrogenase: BEN71_02565.
Step 4: D-Glycerate => 2-Phospho-D-glycerate. Reaction R08572. No gene is listed for this step.
Step 5: 2-Phospho-D-glycerate <=> Phosphoenolpyruvate. 2-Phospho-D-glycerate <=> Phosphoenolpyruvate + H2O (R00658, EC 4.2.1.11). Catalysed by enolase 1/2/3: BEN71_10795.
Step 6: Phosphoenolpyruvate => Oxaloacetate. Orthophosphate + Oxaloacetate <=> H2O + Phosphoenolpyruvate + CO2 (R00345, EC 4.1.1.31). Catalysed by phosphoenolpyruvate carboxylase: BEN71_00920.
Step 7: Oxaloacetate => (S)-Malate. (S)-Malate + NAD+ <=> Oxaloacetate + NADH + H+ (R00342, EC 1.1.1.37). Catalysed by malate dehydrogenase: BEN71_03230.
Step 8: (S)-Malate => L-Malyl-CoA. Reaction R01256. No gene is listed for this step.
Step 9: L-Malyl-CoA => Glyoxylate. Reaction R00473. No gene is listed for this step.
Step 10: Glyoxylate => Glycine. Reaction R00588. No gene is listed for this step.

## Reaction sequence 3 (genes listed for only part of it)
Step 1: Formaldehyde => Glycerone. Reaction R01440. No gene is listed for this step.
Step 2: Glycerone => Glycerone phosphate. Reaction R01011. No gene is listed for this step.
Step 3: Glycerone phosphate <=> D-Fructose 1,6-bisphosphate. D-Fructose 1,6-bisphosphate <=> Glycerone phosphate + D-Glyceraldehyde 3-phosphate (R01068, EC 4.1.2.13). Catalysed by fructose-bisphosphate aldolase, class II: BEN71_10580.
Step 4: D-Fructose 1,6-bisphosphate => D-Fructose 6-phosphate. D-Fructose 1,6-bisphosphate + H2O <=> D-Fructose 6-phosphate + Orthophosphate (R00762, EC 3.1.3.11). Catalysed by fructose-1,6-bisphosphatase I: BEN71_07780.

## Further reactions
  Acetate <=> Acetyl phosphate. ATP + Acetate <=> ADP + Acetyl phosphate (R00315, EC 2.7.2.1). Catalysed by acetate kinase: BEN71_03520.
  Acetyl phosphate <=> Acetyl-CoA. Acetyl-CoA + Orthophosphate <=> CoA + Acetyl phosphate (R00230, EC 2.3.1.8). Catalysed by phosphate acetyltransferase: BEN71_03515.
  Acetate <=> Acetyl-CoA. ATP + Acetate + CoA <=> AMP + Diphosphate + Acetyl-CoA (R00235, EC 6.2.1.1). Catalysed by acetyl-CoA synthetase: BEN71_12150, acs (BEN71_18165).
  (2R)-3-Sulfolactate => 3-Sulfopyruvate. (2R)-3-Sulfolactate + NAD+ <=> 3-Sulfopyruvate + NADH + H+ (R07136, EC 1.1.1.37). Catalysed by malate dehydrogenase: BEN71_03230.
  L-Serine => 5,10-Methylenetetrahydromethanopterin. L-Serine + 5,6,7,8-Tetrahydromethanopterin <=> 5,10-Methylenetetrahydromethanopterin + Glycine + H2O (R09099, EC 2.1.2.1). Catalysed by glycine hydroxymethyltransferase: BEN71_12900.
  2-Phospho-D-glycerate <=> 3-Phospho-D-glycerate (R01518, EC 5.4.2.12). Catalysed by 2,3-bisphosphoglycerate-independent phosphoglycerate mutase: BEN71_01960.
  Pyruvate => Phosphoenolpyruvate. ATP + Pyruvate + H2O <=> AMP + Phosphoenolpyruvate + Orthophosphate (R00199, EC 2.7.9.2). Catalysed by pyruvate, water dikinase: BEN71_12230.
  S-(Hydroxymethyl)glutathione => S-Formylglutathione. S-(Hydroxymethyl)glutathione + NAD+ <=> S-Formylglutathione + NADH + H+ (R06983, EC 1.1.1.284). Catalysed by S-(hydroxymethyl)glutathione dehydrogenase / alcohol dehydrogenase: BEN71_09750.
  S-Formylglutathione => Formate. S-Formylglutathione + H2O <=> Formate + Glutathione (R00527, EC 3.1.2.12). Catalysed by S-formylglutathione hydrolase: fghA (BEN71_04725).
  Trimethylamine => Trimethylamine N-oxide. Trimethylamine + NADPH + H+ + Oxygen <=> Trimethylamine N-oxide + NADP+ + H2O (R05623, EC 1.14.13.148). Catalysed by trimethylamine monooxygenase: BEN71_16350.

## Compounds on the reference map, across all species
CO2; Pyruvate; Acetyl-CoA; Acetate; Oxaloacetate; Glycine; Glyoxylate; Formate; L-Serine; Formaldehyde; Phosphoenolpyruvate; L-Tyrosine; D-Fructose 6-phosphate; Tetrahydrofolate; Glycerone phosphate; D-Glyceraldehyde 3-phosphate; Methanol; 5,10-Methylenetetrahydrofolate; (S)-Malate; Hydroxypyruvate; Glycerone; 3-Phospho-D-glycerate; D-Ribulose 5-phosphate; Methylamine; Acetyl phosphate; D-Xylulose 5-phosphate; CO; D-Glycerate; 2-Oxoadipate; D-Fructose 1,6-bisphosphate; Tyramine; Dimethylamine; Trimethylamine; Sulfoacetaldehyde; 2-Phospho-D-glycerate; Methanofuran; Coenzyme F420; Formylmethanofuran; O-Phospho-L-serine; S-Formylglutathione; N-Methyl-L-glutamate; Reduced coenzyme F420; Trimethylamine N-oxide; 5,6,7,8-Tetrahydromethanopterin; 5-Formyl-5,6,7,8-tetrahydromethanopterin; Methane; 3-Phosphonooxypyruvate; Coenzyme M; 2-(Methylthio)ethanesulfonate; 5,10-Methenyltetrahydromethanopterin; L-Malyl-CoA; 5,10-Methylenetetrahydromethanopterin; 5-Methyl-5,6,7,8-tetrahydromethanopterin; Coenzyme B; 5-Amino-6-(1-D-ribitylamino)uracil; Coenzyme M 7-mercaptoheptanoylthreonine-phosphate heterodisulfide; 3-Sulfopyruvate; D-arabino-Hex-3-ulose 6-phosphate; (2R)-O-Phospho-3-sulfolactate; (2R)-3-Sulfolactate; S-(Hydroxymethyl)glutathione; (R)-(Homo)2-citrate; 2-Oxopimelate; 2-Oxosuberate; 7-Oxoheptanoic acid; 7-Mercaptoheptanoic acid; 7-Mercaptoheptanoylthreonine; (-)-threo-Iso(homo)2-citrate; (R)-(Homo)3-citrate; (-)-threo-Iso(homo)3-citrate; 5-Methyl-H4SPT; Tetrahydrosarcinapterin; Coenzyme F420-3; Coenzyme F420-1; Coenzyme F420-0; 7,8-Didemethyl-8-hydroxy-5-deazariboflavin; (2S)-Lactyl-2-diphospho-5'-guanosine; (2S)-2-Phospholactate; cis-(Homo)2-aconitate; cis-(Homo)3-aconitate; gamma-Glutamyltyramine; (5-Formylfuran-3-yl)methyl phosphate; [5-(Aminomethyl)furan-3-yl]methyl phosphate; [5-(Aminomethyl)furan-3-yl]methyl diphosphate; (4-{4-[2-(gamma-L-Glutamylamino)ethyl]phenoxymethyl}furan-2-yl)methanamine; 5-Amino-5-(4-hydroxybenzyl)-6-(D-ribitylimino)-5,6-dihydrouracil; Dehydro coenzyme F420-0; Enolpyruvoyl-2-diphospho-5'-guanosine

The pathway described above: Methane metabolism - Acinetobacter wuhouensis
KEGG pathway awu00680
Class: Metabolism > Energy metabolism

Methane is metabolized principally by methanotrophs and methanogens in the global carbon cycle. Methanotrophs consume methane as the only source of carbon, while methanogens produce methane as a metabolic byproduct. Methylotrophs, which are microorganisms that can obtain energy for growth by oxidizing one-carbon compounds, such as methanol and methane, are situated between methanotrophs and methanogens. Methanogens can obtain energy for growth by converting a limited number of substrates to methane under anaerobic conditions. Three types of methanogenic pathways are known: CO2 to methane, methanol to methane, and acetate to methane. Methanogens use 2-mercaptoethanesulfonate (CoM; coenzyme M) as the terminal methyl carrier in methanogenesis and have four enzymes for CoM biosynthesis. Coenzyme B-Coenzyme M heterodisulfide reductase (Hdr), requiring for the final reaction steps of methanogenic pathway, is divided into two types: cytoplasmic HdrABC in most methanogens and membrane-bound HdrED in Methanosarcina species. In methanotrophs and methyltrophs methane is oxidized to form formaldehyde, which is at the diverging point for further oxidation to CO2 for energy source and assimilation for biosynthesis. There are three pathways that convert formaldehyde to C2 or C3 compounds: serine pathway, ribulose monophosphate pathway, and xylulose monophosphate pathway. The first two pathways are found in prokaryotes and the third is found in yeast. As a special case of methylotrophs, various amines can be used as carbon sources in trimethylamine metabolism.

## Modules complete in this genome
  Serine biosynthesis, glycerate-3P => serine (M00020)

## Related pathways
  Glycolysis / Gluconeogenesis; Pentose phosphate pathway; Glycine, serine and threonine metabolism; Lysine biosynthesis; Glyoxylate and dicarboxylate metabolism; Other carbon fixation pathways; Riboflavin metabolism; Folate biosynthesis; Nitrogen metabolism; Sulfur metabolism
